o-diquinones biosynthesis

Organism: Anacardium occidentale
Source: CashewCyc enzyme list, placed on PMN pathways by enzyme name (computationally predicted pathway/genome database)

Reactions in order:
1. 2 catechol + dioxygen => 2 H2O + 2 1,2-benzoquinone (EC 1.10.3.1; CATECHOL-OXIDASE-RXN)
   enzyme: catechol oxidase, encoded by Anaoc.1140s0002, Anaoc.1140s0003, Anaoc.1140s0004, Anaoc.0016s0481, Anaoc.0016s0480, Anaoc.0016s0479

Genes (6): Anaoc.1140s0002, Anaoc.1140s0003, Anaoc.1140s0004, Anaoc.0016s0481, Anaoc.0016s0480, Anaoc.0016s0479

Identifier: PWY-6752
Synonyms: biosynthesis of o-diquinones; fruit browning
Pathway class: Aromatic Compound Biosynthesis
Expected taxonomic range: Embryophyta
Expected taxonomic range: Embryophyta
References: PMID 20039636, 7948897, 15826049, 7678763, 8098228

Summary (from the reference record of this pathway):
One of the reasons for fruit browning is the catalytic oxidation of phenolic substrates by polyphenoloxidase (PPO). Polyphenol oxidases catalyze two distinct reactions: the hydroxylation of monophenols to o-diphenols (EC 1.14.18.1), and the dehydrogenation of o-dihydroxyphenols to o-quinones (EC 1.10.3.1). The products of the latter reaction are strong electrophiles that autoxidize, forming melanin, and are also capable of covalently modifying and crosslinking a variety of cellular nucleophiles. The formation of quinone adducts, usually brown or black, is the primary effect of PPO on fruit browning [PMID 7678763]. Some PPO endogenous substrates that have been identified in the pericarp tissues include flavan-3-ols and their dimers in lychee and longan, proanthocyanidins, (+)-catechin, and phlorizin in apple, dopamine in banana, and (-)-epicatechin and proanthocyanidin A2 in rambutan [PMID 20722899]. This pathway shows the biosynthesis of a typical o-diquinone, 1,2-benzoquinone, by the action of catechol oxidases in potato tubers [PMID 7678763] and fruits of tomato plants [PMID 8098228]. In tomato the PPOs belong to a gene family of seven members. They fall into three structural classes and all are located on chromosome 8. The PPOs encode copper-binding sites typical of bacterial and fungal PPOs [PMID 8098228]. Understanding this pathway is crucial to finding ways of delaying or preventing browning, as pericarp browning of fruits has serious commercial implications for storage and transport
